matairesinol biosynthesis

Organism: Spirodela polyrhiza
Source: SpirodelaCyc enzyme list, placed on PMN pathways by enzyme name (computationally predicted pathway/genome database)

Identifier: PWY-5466
Pathway class: Lignan Biosynthesis
Linked pathways: (+)-pinoresinol -> sesamin biosynthesis; coniferyl alcohol -> phenylpropanoid biosynthesis
Evidence in the reference record: computational

Summary (from the reference record of this pathway):
General background: Lignans are a group of dimeric and/or oligomeric plant natural compounds of phenylpropanoid origin. They represent a structurally highly diverse compound class that is characterized by a 8,8'-linkage found in the C6-C3 dimers of coniferyl alcohol or other cinnamoyl alcohols although other interunit linkages (e.g. 8-5', 8-O-4) may also occur. Lignans and lignins are biosynthesized in two major branches which descend from the phenylpropanoid pathway. During the conquest of land this pathway has been substantially advanced with consequences for derivative biosyntheses such as for lignins/lignans, hydrolyzable and condensed tannins and flavonoids. Lignans are widespread among the plant kingdom but have not been found in aquatic plants such as algae indicating their crucial contribution to adaptation and fitness of terrestrial plants [PMID 11423139]. The structural biopolymers lignins and lignans accomplish different tasks in plants, lignins are involved in structural support and lignans have been attributed to protection and defense as their primary physiological functions. Taken together lignins and lignans count for about 30% of carbon in vascular plants. Beside their recognized functions as defense compounds in plants some lignans have attracted the attention of scientists because of their application in medicine and human health. Lignans possess most effective health protective and curative properties and have been employed as antioxidants [PMID 14995053], anti-carcinogenic agents [PMID 10800470] [PMID 16311631] and phytoestrogens [PMID 15377220]. Lignans can be subdivided into several structural subfamilies. The matairesinol pathway is an excellent example for a pathway that not only contains several types of lignans but also gives rise to other lignan subfamilies. (+)-pinoresinol (a furofuran) is sequentially converted to (+)-lariciresinol (a benzylaryltetrahydrofuran), (-)-secoisolariciresinol (a dibenzylbutane) and (-)-matairesinol (a dibenzylbutyrolactone) which is an intermediate in the biosynthetic route towards podophyllotoxin (an aryltetrahydronaphthalene) (compare 6-methoxypodophyllotoxin biosynthesis). About the pathway: Most lignans are optically active which results from the stereo-specific linkage that builds the various dimers. The unique protein that mediates the regio- and stereospecificity of bimolecular phenoxy radical coupling to generate oligomeric lignans and polymeric lignins has been identified and characterized [PMID 8994027]. It could be demonstrated that this protein forms a multigene family in plants [PMID 12359517] which are not limited to the formation of lignans but has been found to be involved in other biosyntheses of various phenolics employing corresponding radicals. The protein named 'dirigent protein' (DP) does not express any catalytic activity and serves only to bind and orientate the coniferyl alcohol-derived free radicals [PMID 10859176] [PMID 16023845]. The first step of the biosynthesis therefore includes two proteins, one enzyme which may be a unspecific oxidase and/or laccase and the dirigent protein mediating the radical-radical coupling with two coniferyl alcohol radical substrates [PMID 12135368] [PMID 14992596]. Two distinct enzyme classes of (+)-pinoresinol/(+)-lariciresinol reductase (PLR) have been identified that catalyze the second step in the matairesinol biosynthesis. Those enzymes are bifunctional and catalyze the enantioselective reduction of (+)-pinoresinol and (+)-lariciresinol towards (-)-secoisolaricinol as discovered in Forsythia [PMID 8910615] - left branch of the pathway- or engenders the formation of the opposite enantiomer (+)-secoisolariciresinol from (-)-pinoresinol and (-)-lariciresinol intermediates as demonstrated in western red cedar [PMID 9872995] - right branch of the pathway. Those enantiospecific enzymes have also been found in different species of the same genus [PMID 15949826]. Another bifunctional enzyme, i.e. (-)-secoisolariciresinol dehydrogenase (SDH) affords the formation of (-)-matairesinol [PMID 2037574] via the stable intermediate (-)-lactol [PMID 11278426]. The reaction mechanism was investigated in detail by means of the crystallized protein and it was shown that a catalytic triad with a strictly conserved tyrosine residue [PMID 15653677] was essential for catalytic activity [PMID 16493463].

Steps:
1. 2 coniferyl alcohol + hydrogen peroxide => 2 coniferyl alcohol radical + 2 H2O (EC 1.11.1.7; RXN-17352)
   no enzyme is linked to this step in the database
2. 4 coniferyl alcohol + dioxygen => 4 coniferyl alcohol radical + 2 H2O (EC 1.10.3.2; RXN-17351)
   no enzyme is linked to this step in the database
3. 2 coniferyl alcohol radical => (+)-pinoresinol (EC 1.10.3.-; RXN-8677)
   enzyme: (+)-pinoresinol-forming dirigent protein, encoded by SPIPO8G0018500, SPIPO8G0018400, SPIPO8G0018700
   follows step 1
4. H+ + (+)-pinoresinol + NADPH => (+)-lariciresinol + NADP+ (EC 1.23.1.1; RXN-8678)
   enzyme: (+)-pinoresinol reductase, encoded by SPIPO30G0007500, SPIPO30G0007800, SPIPO30G0007700, SPIPO30G0007900
5. (+)-lariciresinol + NADPH + H+ => (-)-secoisolariciresinol + NADP+ (EC 1.23.1.2; RXN-8679)
   enzyme: (+)-lariciresinol reductase, encoded by SPIPO30G0007500, SPIPO30G0007800, SPIPO30G0007700, SPIPO30G0007900
6. (-)-secoisolariciresinol + NAD+ => H+ + (3R,4R)-3,4-bis(4-hydroxy-3-methoxybenzyl)tetrahydro-2-furanol + NADH (EC 1.1.1; RXN-8680)
   no enzyme is linked to this step in the database
7. (3R,4R)-3,4-bis(4-hydroxy-3-methoxybenzyl)tetrahydro-2-furanol + NAD+ => H+ + (-)-matairesinol + NADH (EC 1.1.1.-; RXN-8681)
   no enzyme is linked to this step in the database
8. 2 coniferyl alcohol radical => (-)-pinoresinol (RXN-17353)
   no enzyme is linked to this step in the database
   follows step 2, 1
9. (-)-pinoresinol + NADPH + H+ => (-)-lariciresinol + NADP+ (EC 1.23.1.3; RXN-8683)
   enzyme: (+)-pinoresinol reductase, encoded by SPIPO30G0007500, SPIPO30G0007800, SPIPO30G0007700, SPIPO30G0007900
10. (-)-lariciresinol + NADPH + H+ => (+)-secoisolariciresinol + NADP+ (EC 1.23.1.4; RXN-8684)
   enzyme: (+)-lariciresinol reductase, encoded by SPIPO30G0007500, SPIPO30G0007800, SPIPO30G0007700, SPIPO30G0007900

Genes (7): SPIPO8G0018500, SPIPO8G0018400, SPIPO8G0018700, SPIPO30G0007500, SPIPO30G0007800, SPIPO30G0007700, SPIPO30G0007900
